Organism: Atopostipes suicloacalis DSM 15692. Proteins placed by automatic annotation (unreviewed entries).

Sub-pathway: sn-glycerol 3-phosphate from glycerol
Step 1 of 1: glycerol kinase (EC 2.7.1.30). Genes: glpK (SAMN02745249_00262, A0A1M4SQT4), glpK (SAMN02745249_01368, A0A1M4X6R9)
  glycerol + ATP = sn-glycerol 3-phosphate + ADP + H(+) [RHEA:21644]

Pathway: glycerol degradation via glycerol kinase pathway (polyol metabolism) in Atopostipes suicloacalis DSM 15692.
